Terpenoid backbone biosynthesis - Candidatus Minimicrobia vallesae
KEGG pathway mvl00900
Organism: Candidatus Minimicrobia vallesae (Prokaryotes > Bacteria > Bacteria incertae sedis > Minimicrobia)
The steps and any description are KEGG's general ones. This genome's genes are matched to them by orthology.
Only part of this genome's gene assignments is listed here.
Class: Metabolism > Metabolism of terpenoids and polyketides

[Reactions]
* trans,trans-Farnesyl diphosphate => di-trans,poly-cis-Undecaprenyl diphosphate. trans,trans-Farnesyl diphosphate + 8 Isopentenyl diphosphate <=> di-trans,poly-cis-Undecaprenyl diphosphate + 8 Diphosphate (R06447, EC 2.5.1.31). Catalysed by undecaprenyl diphosphate synthase: uppS (KOY49_01195).
